A KEGG organism pathway
Organism: Trichlorobacter ammonificans (Prokaryotes > Bacteria > Thermodesulfobacteriota > Trichlorobacter)
Genes are placed on KEGG's reference pathway by orthology. The organism may not use every step.

## Genes
* GEAMG1_1827: Single-stranded-DNA-specific exonuclease recJ [K07462; EC 3.1.-.-]
* ssb (GEAMG1_0126): ssDNA-binding protein [K03111]
* recF (GEAMG1_0005): DNA replication and repair protein RecF [K03629]
* recO (GEAMG1_1923): DNA repair protein RecO [K03584]
* recR (GEAMG1_2835): Recombination protein RecR [K06187]
* recA (GEAMG1_2581): DNA recombination/repair protein RecA [K03553]
* polA (GEAMG1_1984): DNA polymerase I [K02335; EC 2.7.7.7]
* ruvA (GEAMG1_2176): Holliday junction ATP-dependent DNA helicase RuvA [K03550]
* ruvB (GEAMG1_1475): Holliday junction branch migration complex subunit RuvB [K03551; EC 5.6.2.4]
* ruvC (GEAMG1_2177): crossover junction endodeoxyribonuclease RuvC [K01159; EC 3.1.21.10]
* recG (GEAMG1_1844): ATP-dependent DNA helicase RecG [K03655; EC 5.6.2.4]
* recB (GEAMG1_0691): RecBCD enzyme subunit RecB [K03582; EC 3.1.11.5]
* recC (GEAMG1_0692): RecBCD enzyme subunit RecC [K03583; EC 3.1.11.5]
* recD (GEAMG1_0690): exodeoxyribonuclease V subunit RecD [K03581; EC 3.1.11.5]
* dnaE (GEAMG1_1896): DNA polymerase III subunit alpha [K02337; EC 2.7.7.7]
* GEAMG1_0004: Beta sliding clamp [K02338; EC 2.7.7.7]
* GEAMG1_2838: DNA polymerase III subunits gamma and tau [K02343; EC 2.7.7.7]
* GEAMG1_1357: DNA polymerase III delta subunit [K02340; EC 2.7.7.7]
* GEAMG1_1683: DNA polymerase III delta prime subunit [K02341; EC 2.7.7.7]
* GEAMG1_0744: Exonuclease RNase T and DNA polymerase III [K02342; EC 2.7.7.7]
* priA (GEAMG1_0743): Primosomal protein N' [K04066; EC 5.6.2.4]

The pathway described above: Homologous recombination - Trichlorobacter ammonificans
KEGG pathway tamm03440
Class: Genetic Information Processing > Replication and repair
